UTP and CTP dephosphorylation II

Organism: Zea mays Il14H
Source: MaizeGDB_E2P2_Il14H E2P2 pathway table (computationally predicted pathway/genome database)

Identifier: PWY-7177
Synonyms: pyrimidine nucleotides dephosphorylation
Pathway class: UTP and CTP Dephosphorylation
Evidence in the reference record: computational

Summary (from the reference record of this pathway):
The key enzyme of this pathway is apyrase (EC 3.6.1.5, apyrase). Apyrases are active against both di- and triphosphate nucleotides (NDPs and NTPs) and hydrolyze NTPs to nucleotide monophosphates (NMPs) in two distinct successive phosphate-releasing steps, with NDPs as intermediates. They are widely distributed in eukaryotic cells from yeast [PMID 10409709] to mammals [PMID 9556635], but similar enzymes have also been reported in bacteria [PMID 15576788]. They differ from ATPases, which specifically hydrolyze ATP, by hydrolyzing both ATP and ADP (although the relative rates of ATP and ADP hydrolysis differ depending on the species) [PMID 8611638]. Apyrases can be divided into ecto-apyrases, in which the catalytic domain is outside the cell [PMID 7721538], and endo-apyrases, with the catalytic site inside the cell [PMID 8611638]. Ecto-apyrases participate in neurotransmission, blood platelet aggregation, and pressure regulation. Endo-apyrases are involved in protein glycosylation and sugar level control and in regulation of membrane integrity. Apyrases are well studied in lower [PMID 8703025, 10409709, 12686557] and higher eukaryotes [PMID 9364474, 11985621, 15122917, 16752921], and less so in plants [PMID 8579614, 17434987]. They appear to be absent from bacteria and archaea. Apyrases are involved in many functions, and the pathway may be utilized in different capacities depending on specific cases. One case that has been studied involves protein and lipid glycosylation within the Golgi apparatus. NDP-sugars are synthesized in the cytosol and translocated into the Golgi lumen via specific membrane carriers. After transfer of sugar residues to proteins and lipids by galactosyltransferases, the resulting NDPs is likely hydrolyzed by the apyrases to NMPs. In this way, the NDPs, which are highly inhibitory to galactosyltransferases, do not accumulate in the lumen of the Golgi apparatus. The NMPs then exit the Golgi lumen by exchange with new cytosolic NDP-sugars via an anti-porter [PMID 9204706, 10409709].

Reaction steps:
1. ATP + UTP + L-glutamine + H2O => 2 H+ + ADP + phosphate + CTP + L-glutamate (EC 6.3.4.2; CTPSYN-RXN)
   enzyme: CTP synthase (glutamine hydrolyzing), encoded by Zm00028ab140250, Zm00028ab162690, Zm00028ab166740, Zm00028ab304200, Zm00028ab353160, Zm00028ab367900, Zm00028ab369000
2. 2 H2O + CTP => 2 H+ + 2 phosphate + CMP (EC 3.6.1.5; RXN-12200)
   enzyme: apyrase, encoded by Zm00028ab016110, Zm00028ab040620, Zm00028ab042000, Zm00028ab113840, Zm00028ab114870, Zm00028ab139870, Zm00028ab147270, Zm00028ab173130, Zm00028ab201430, Zm00028ab243790, Zm00028ab297820, Zm00028ab339500, Zm00028ab362870, Zm00028ab402210, Zm00028ab416180, Zm00028ab426050
3. 2 H2O + UTP => 2 H+ + 2 phosphate + UMP (EC 3.6.1.5; RXN-12199)
   enzyme: apyrase, encoded by Zm00028ab016110, Zm00028ab040620, Zm00028ab042000, Zm00028ab113840, Zm00028ab114870, Zm00028ab139870, Zm00028ab147270, Zm00028ab173130, Zm00028ab201430, Zm00028ab243790, Zm00028ab297820, Zm00028ab339500, Zm00028ab362870, Zm00028ab402210, Zm00028ab416180, Zm00028ab426050

Genes (23): Zm00028ab140250, Zm00028ab162690, Zm00028ab166740, Zm00028ab304200, Zm00028ab353160, Zm00028ab367900, Zm00028ab369000, Zm00028ab016110, Zm00028ab040620, Zm00028ab042000, Zm00028ab113840, Zm00028ab114870, Zm00028ab139870, Zm00028ab147270, Zm00028ab173130, Zm00028ab201430, Zm00028ab243790, Zm00028ab297820, Zm00028ab339500, Zm00028ab362870, Zm00028ab402210, Zm00028ab416180, Zm00028ab426050
